Pyrroloquinoline quinone biosynthesis in Rubellimicrobium rubrum

Class: Cofactor biosynthesis. Proteins placed by automatic annotation (unreviewed entries).

Member: pyrroloquinoline-quinone synthase (EC 1.3.3.11). Genes: pqqC (FHG66_17600, A0A5C4MTB4)
  6-(2-amino-2-carboxyethyl)-7,8-dioxo-1,2,3,4,7,8-hexahydroquinoline-2,4-dicarboxylate + 3 O2 = pyrroloquinoline quinone + 2 H2O2 + 2 H2O + H(+) [RHEA:10692]
Member: PqqA peptide cyclase (EC 1.21.98.4). Genes: pqqE (FHG66_17610, A0A5C4MMI8)
  [PQQ precursor protein] + S-adenosyl-L-methionine = E-Y cross-linked-[PQQ precursor protein] + 5'-deoxyadenosine + L-methionine + H(+) [RHEA:56836]
Other members. Genes: pqqD (FHG66_17605, A0A5C4MQ27), pqqB (FHG66_17595, A0A5C4MRN7), pqqA (FHG66_17590, A0A5C4MRP7)
